Organism: Fraxinus excelsior (European ash)

Inferred computationally, by protein orthology, from the curated rice pathway; names of forms and residue numbers follow that pathway's proteins.

Steps:

Step 1: 3-phosphoshikimate 1-carboxyvinyltransferase
Inputs: IPPP + FAPP
Outputs: geranylgeranyl diphosphate + PPi
Compartment: plastid stroma
Enzyme or catalyst: 3-phosphoshikimate 1-carboxyvinyltransferase, geranylgeranyl diphosphate synthase activity (EC 2.5.1.29)
Where:
  IPPP = isopentenyl diphosphate(3-)
  FAPP = 2-trans,6-trans-farnesyl diphosphate(3-)
  geranylgeranyl diphosphate = 2-trans,6-trans,10-trans-geranylgeranyl diphosphate
  3-phosphoshikimate 1-carboxyvinyltransferase = any of FRAEX38873_v2_000155800, FRAEX38873_v2_000157040

Participating genes (2): FRAEX38873_v2_000155800, FRAEX38873_v2_000157040

Pathway: Geranylgeranyldiphosphate biosynthesis II (plastidic)
Plant Reactome R-FEX-1119545; GO: geranylgeranyl diphosphate biosynthetic process (GO:0033386)

Part of: Secondary metabolism